XMP biosynthesis via de novo pathway in Plasmodium berghei ANKA

Class: Purine metabolism. Proteins placed by automatic annotation (unreviewed entries).

Sub-pathway: XMP from IMP
Step 1 of 1: IMP dehydrogenase (EC 1.1.1.205). Genes: PBANKA_0821700 (A0A509AIS9)
  IMP + NAD(+) + H2O = XMP + NADH + H(+) [RHEA:11708]
